Nicotinate and nicotinamide metabolism - Malus domestica (apple)
KEGG pathway mdm00760
Organism: Malus domestica (apple) (Eukaryotes > Plants > Eudicots > Rose family)
Genes are placed on KEGG's reference pathway by orthology. The organism may not use every step.
Class: Metabolism > Metabolism of cofactors and vitamins

[Reactions]
* Quinolinate => Nicotinate D-ribonucleotide. Nicotinate D-ribonucleotide + Diphosphate + CO2 <=> Quinolinate + 5-Phospho-alpha-D-ribose 1-diphosphate (R03348, EC 2.4.2.19). Catalysed by nicotinate-nucleotide pyrophosphorylase (carboxylating): 103402607.
* Nicotinate D-ribonucleotide <=> Deamino-NAD+. ATP + Nicotinate D-ribonucleotide <=> Diphosphate + Deamino-NAD+ (R03005, EC 2.7.7.1, 2.7.7.18). Catalysed by nicotinamide mononucleotide adenylyltransferase: 103450665.
* Nicotinate D-ribonucleotide => Nicotinate D-ribonucleoside. Nicotinate D-ribonucleotide + H2O <=> Nicotinate D-ribonucleoside + Orthophosphate (R03346, EC 3.1.3.5, 3.1.3.-). Catalysed by 5'/3'-nucleotidase: 103410284, 103416137, 103453576; pyrimidine and pyridine-specific 5'-nucleotidase: 103444487.
* Nicotinate D-ribonucleoside => Nicotinate. Nicotinate D-ribonucleoside + H2O <=> Nicotinate + D-Ribose (R10046, EC 3.2.2.3). Catalysed by uridine nucleosidase: 103446507.
* Deamino-NAD+ => Nicotinate D-ribonucleotide. Deamino-NAD+ + H2O <=> AMP + Nicotinate D-ribonucleotide (R03004, EC 3.6.1.22, 3.6.1.9). Catalysed by ectonucleotide pyrophosphatase/phosphodiesterase family member 1/3: 103415864, 103450290; ADP-ribose/NAD+ diphosphatase: 103405050, 103408745, 103422534, 103443005, 103443062, 108175258, 114819603.
* NAD+ => Nicotinamide D-ribonucleotide. NAD+ + H2O <=> AMP + Nicotinamide D-ribonucleotide (R00103, EC 3.6.1.22, 3.6.1.9). Catalysed by ectonucleotide pyrophosphatase/phosphodiesterase family member 1/3: 103415864, 103450290; ADP-ribose/NAD+ diphosphatase: 103405050, 103408745, 103422534, 103443005, 103443062, 108175258, 114819603.
* Nicotinamide D-ribonucleotide <=> NAD+. ATP + Nicotinamide D-ribonucleotide <=> Diphosphate + NAD+ (R00137, EC 2.7.7.1, 2.7.7.18). Catalysed by nicotinamide mononucleotide adenylyltransferase: 103450665.
* NAD+ => Nicotinamide. NAD+ + Histone N6-acetyl-L-lysine + H2O <=> Nicotinamide + Histone-L-lysine + O-Acetyl-ADP-ribose + H+ (R10633, EC 2.3.1.286). Catalysed by NAD-dependent protein deacetylase/lipoamidase sirtuin 4: 103406059.
* NAD+ => Nicotinamide. NAD+ + Protein N6-acetyl-L-lysine + H2O <=> Nicotinamide + Protein lysine + O-Acetyl-ADP-ribose + H+ (R10634, EC 2.3.1.286). Catalysed by NAD-dependent protein deacetylase/lipoamidase sirtuin 4: 103406059.
* Nicotinamide D-ribonucleotide => Nicotinamide-beta-riboside. Nicotinamide D-ribonucleotide + H2O <=> Nicotinamide-beta-riboside + Orthophosphate (R02323, EC 3.1.3.5, 3.1.3.-). Catalysed by 5'/3'-nucleotidase: 103410284, 103416137, 103453576; pyrimidine and pyridine-specific 5'-nucleotidase: 103444487.
* Nicotinamide-beta-riboside => Nicotinamide. Nicotinamide-beta-riboside + H2O <=> Nicotinamide + D-Ribose (R01273, EC 3.2.2.3). Catalysed by uridine nucleosidase: 103446507.
